Pathway: Biosynthesis of siderophore group nonribosomal peptides - Erwinia rhapontici
KEGG pathway erp01053
Organism: Erwinia rhapontici (Prokaryotes > Bacteria > Enterobacteria > Erwinia)
Projected from a reference pathway through KEGG orthologs, so not all of it need apply to this organism.
Class: Metabolism > Metabolism of terpenoids and polyketides

Reactions
* Chorismate <=> Isochorismate (R01717, EC 5.4.4.2). Catalysed by isochorismate synthase: LJN55_02650.
* Isochorismate => (2S,3S)-2,3-Dihydro-2,3-dihydroxybenzoate. Isochorismate + H2O <=> (2S,3S)-2,3-Dihydro-2,3-dihydroxybenzoate + Pyruvate (R03037, EC 3.3.2.1). Catalysed by bifunctional isochorismate lyase / aryl carrier protein: LJN55_02640.
* (2S,3S)-2,3-Dihydro-2,3-dihydroxybenzoate => 2,3-Dihydroxybenzoate. (2S,3S)-2,3-Dihydro-2,3-dihydroxybenzoate + NAD+ <=> 2,3-Dihydroxybenzoate + NADH + H+ (R01505, EC 1.3.1.28). Catalysed by 2,3-dihydro-2,3-dihydroxybenzoate dehydrogenase: dhbA (LJN55_02635).
* 2,3-Dihydroxybenzoate => Enterochelin. 6 ATP + 3 2,3-Dihydroxybenzoate + 3 L-Serine <=> Enterochelin + 6 AMP + 6 Diphosphate (R07644, EC 6.3.2.14). Catalysed by bifunctional isochorismate lyase / aryl carrier protein: LJN55_02640.
